MapMan bin: Amino acid metabolism > biosynthesis > pyruvate family > pyruvate-derived amino acids > leucine
Species: Malus domestica
Database: MapMan bin assignment (PLAZA 5.0)
Identifier: 4.1.3.2.5
Parent bin: Amino acid metabolism > biosynthesis > pyruvate family > pyruvate-derived amino acids
Child terms with annotated genes: Amino acid metabolism > biosynthesis > pyruvate family > pyruvate-derived amino acids > leucine > 2-isopropylmalate synthase (2); Amino acid metabolism > biosynthesis > pyruvate family > pyruvate-derived amino acids > leucine > isopropylmalate isomerase heterodimer (4); Amino acid metabolism > biosynthesis > pyruvate family > pyruvate-derived amino acids > leucine > 3-isopropylmalate dehydrogenase (1)

Amino acid metabolism > biosynthesis > pyruvate family > pyruvate-derived amino acids > leucine > 2-isopropylmalate synthase (2):
MD01G1019700, MD15G1332600

Amino acid metabolism > biosynthesis > pyruvate family > pyruvate-derived amino acids > leucine > isopropylmalate isomerase heterodimer (4):
- MD04G1062100
- MD06G1055800
- MD13G1222900
- MD16G1227200

Amino acid metabolism > biosynthesis > pyruvate family > pyruvate-derived amino acids > leucine > 3-isopropylmalate dehydrogenase (1):
MD17G1218700
